Pentose phosphate pathway in Hyphomonas hirschiana VP5

Class: Carbohydrate degradation. Proteins placed by automatic annotation (unreviewed entries).

Sub-pathway: D-ribose 5-phosphate from D-ribulose 5-phosphate (non-oxidative stage)
Step 1 of 1: ribose-5-phosphate isomerase (EC 5.3.1.6). Genes: rpiA (HHI_01700, A0A059G006)
  aldehydo-D-ribose 5-phosphate = D-ribulose 5-phosphate [RHEA:14657]

Sub-pathway: D-glyceraldehyde 3-phosphate and beta-D-fructose 6-phosphate from D-ribose 5-phosphate and D-xylulose 5-phosphate (non-oxidative stage)
Step 2 of 3: transaldolase (EC 2.2.1.2). Genes: tal (HHI_16532, A0A059F8H8)
  D-sedoheptulose 7-phosphate + D-glyceraldehyde 3-phosphate = D-erythrose 4-phosphate + beta-D-fructose 6-phosphate [RHEA:17053]

Sub-pathway: D-ribulose 5-phosphate from D-glucose 6-phosphate (oxidative stage)
Step 1 of 3: glucose-6-phosphate dehydrogenase (NADP(+)) (EC 1.1.1.49); glucose-6-phosphate dehydrogenase [NAD(P)(+)] (EC 1.1.1.363). Genes: zwf (HHI_07847, A0A059FWR7)
  D-glucose 6-phosphate + NADP(+) = 6-phospho-D-glucono-1,5-lactone + NADPH + H(+) [RHEA:15841]
Step 2 of 3: 6-phosphogluconolactonase (EC 3.1.1.31). Genes: pgl (HHI_07842, A0A059FWU0)
  6-phospho-D-glucono-1,5-lactone + H2O = 6-phospho-D-gluconate + H(+) [RHEA:12556]
